Gluconeogenesis in Thamnidium elegans

Class: Carbohydrate biosynthesis. Proteins placed by automatic annotation (unreviewed entries).

Member: triose-phosphate isomerase (EC 5.3.1.1). Genes: INT48_008240 (A0A8H7SNT8)
  D-glyceraldehyde 3-phosphate = dihydroxyacetone phosphate [RHEA:18585]
Member: phosphoenolpyruvate carboxykinase (ATP) (EC 4.1.1.49). Genes: INT48_006437 (A0A8H7SJ62), INT48_003848 (A0A8H7SJN7), INT48_007503 (A0A8H7SN38)
  oxaloacetate + ATP = phosphoenolpyruvate + ADP + CO2 [RHEA:18617]
Member: pyruvate carboxylase (EC 6.4.1.1). Genes: INT48_005335 (A0A8H7SID9), INT48_004441 (A0A8H7VPU9)
  hydrogencarbonate + pyruvate + ATP = oxaloacetate + ADP + phosphate + H(+) [RHEA:20844]
